Organism: Medicago truncatula. Proteins placed by automatic annotation (unreviewed entries).

Other members. Genes: B7FI02, MTR_7g080060 (G7KRI7), I3SGD2

Pathway: dimethylallyl diphosphate biosynthesis (isoprenoid biosynthesis) in Medicago truncatula.
